# Insulin secretion - Pan troglodytes (chimpanzee)
KEGG pathway ptr04911
Organism: Pan troglodytes (chimpanzee) (Eukaryotes > Animals > Mammals > Primates)
The steps and any description are KEGG's general ones. This genome's genes are matched to them by orthology.
Class: Organismal Systems > Endocrine system

Pancreatic beta cells are specialised endocrine cells that continuously sense the levels of blood sugar and other fuels and, in response, secrete insulin to maintain normal fuel homeostasis. Glucose-induced insulin secretion and its potentiation constitute the principal mechanism of insulin release. Glucose is transported by the glucose transporter (GLUT) into the pancreatic beta-cell. Metabolism of glucose generates ATP, which inhibits ATP-sensitive K+ channels and causes voltage-dependent Ca2+ influx. Elevation of [Ca2+]i triggers exocytotic release of insulin granules. Insulin secretion is further regulated by several hormones and neurotransmitters. Peptide hormones, such as glucagon-like peptide 1 (GLP-1), increase cAMP levels and thereby potentiate insulin secretion via the combined action of PKA and Epac2. Achetylcholine (ACh), a major parasympathetic neurotransmitter, binds to Gq-coupled receptors and activates phospholipase C- (PLC-), and the stimulatory effects involve activation of protein kinase C (PKC), which stimulates exocytosis. In addition, ACh mobilizes intracellular Ca2+ by activation of IP3 receptors.

Interactions and regulation (reference wiring, genes placed by orthology)
ATP inhibits TRPM4 and ABCC8.
Calcium cation activates CAMK2D group (CAMK2D, CAMK2A, CAMK2B, CAMK2G, 450529 [CAMK2]).
GCG activates GLP1R.
GLP1R activates GNAS/104003639 [GNAS].
GNAS/104003639 [GNAS] activates ADCY1 group (ADCY1, ADCY2, ADCY3, ADCY4, ADCY5, ADCY6, ADCY7, ADCY8, ADCY9).
ADCY1 group activates 3',5'-Cyclic AMP.
3',5'-Cyclic AMP activates PRKACA group (PRKACA, PRKY, PRKACB, PRKACG, PRKX) and RAPGEF4.
PRKACA group activates CREB1 group (CREB1, ATF2, ATF4, CREB3L1, CREB3L4, CREB3, CREB3L3, CREB3L2, CREB5, ATF6B), CACNA1C group (CACNA1C, CACNA1D, CACNA1F, CACNA1S), PDX1 and ITPR3.
PRKACA group inhibits ABCC8.
PDX1 induces expression of INS.
CREB1 group induces expression of INS.
RAPGEF4 activates the complex of RIMS2 + PCLO and RYR2.
RAPGEF4 inhibits ABCC8.
The complex of RIMS2 + PCLO activates RAB3A.
GIP activates GPR119.
GPR119 activates GNAS/104003639 [GNAS].
ADCYAP1 activates ADCYAP1R1.
ADCYAP1R1 activates GNAS/104003639 [GNAS] and GNAQ/GNA11.
GNAQ/GNA11 activates PLCB3 group (PLCB3, PLCB2, PLCB4, PLCB1).
PLCB3 group activates D-myo-Inositol 1,4,5-trisphosphate and Diacylglycerol.
D-myo-Inositol 1,4,5-trisphosphate activates ITPR3.
Diacylglycerol activates PRKCB/PRKCA/PRKCG.
CCK activates CCKAR.
CCKAR activates GNAQ/GNA11.
Acetylcholine activates CHRM3.
CHRM3 activates GNAQ/GNA11.
Fatty acid activates FFAR1.
FFAR1 activates GNAQ/GNA11.

Genes
FXYD2 (466793): uncharacterized protein LOC466793 isoform X1 [K01538]
ATP1A3 (456068): sodium/potassium-transporting ATPase subunit alpha-3 isoform X1 [K01539; EC 7.2.2.13]
ATP1A1 (457152): sodium/potassium-transporting ATPase subunit alpha-1 isoform X3 [K01539; EC 7.2.2.13]
ATP1A2 (457432): sodium/potassium-transporting ATPase subunit alpha-2 [K01539; EC 7.2.2.13]
ATP1A4 (458010): sodium/potassium-transporting ATPase subunit alpha-4 [K01539; EC 7.2.2.13]
ATP1B1 (457497): sodium/potassium-transporting ATPase subunit beta-1 [K01540]
ATP1B4 (738390): protein ATP1B4 isoform X1 [K01540]
ATP1B3 (746692): sodium/potassium-transporting ATPase subunit beta-3 isoform X1 [K01540]
ATP1B2 (749043): sodium/potassium-transporting ATPase subunit beta-2 [K01540]
PRKCB (453993): protein kinase C beta type isoform X2 [K02677, K19662; EC 2.7.11.13, 2.7.11.13]
PRKCA (454832): protein kinase C alpha type isoform X2 [K02677; EC 2.7.11.13]
PRKCG (456276): protein kinase C gamma type [K02677, K19663; EC 2.7.11.13, 2.7.11.13]
CHRM3 (469725): muscarinic acetylcholine receptor M3 [K04131]
CCKAR (471163): cholecystokinin receptor type A [K04194]
FFAR1 (468836): free fatty acid receptor 1 [K04325]
PRKACA (107966260): cAMP-dependent protein kinase catalytic subunit alpha isoform X1 [K04345; EC 2.7.11.11]
PRKY (449495): protein kinase, X-linked [K04345; EC 2.7.11.11]
PRKACA (455776): protein kinase, cAMP-dependent, catalytic, alpha [K04345; EC 2.7.11.11]
PRKACB (469367): cAMP-dependent protein kinase catalytic subunit beta isoform X11 [K04345; EC 2.7.11.11]
PRKACG (472944): cAMP-dependent protein kinase catalytic subunit gamma [K04345; EC 2.7.11.11]
PRKX (751063): cAMP-dependent protein kinase catalytic subunit PRKX-like; K04345 protein kinase A [K04345; EC 2.7.11.11]
RAPGEF4 (459744): rap guanine nucleotide exchange factor 4 isoform X5 [K04351]
ATF4 (744513): cyclic AMP-dependent transcription factor ATF-4 [K04374]
ATF2 (101059354): cyclic AMP-dependent transcription factor ATF-2 [K04450]
ATF2 (739083): activating transcription factor 2 [K04450]
450529: calcium/calmodulin-dependent protein kinase type II subunit gamma-like; K04515 calcium/calmodulin-dependent protein kinase (CaM kinase) II [K04515; EC 2.7.11.17]
CAMK2D (461445): calcium/calmodulin-dependent protein kinase type II subunit delta isoform X14 [K04515; EC 2.7.11.17]
CAMK2A (462189): calcium/calmodulin-dependent protein kinase type II subunit alpha isoform X1 [K04515; EC 2.7.11.17]
CAMK2B (738167): calcium/calmodulin-dependent protein kinase type II subunit beta isoform X1 [K04515; EC 2.7.11.17]
CAMK2G (738330): calcium/calmodulin-dependent protein kinase type II subunit gamma isoform X1 [K04515; EC 2.7.11.17]
INS (449570): insulin preproprotein [K04526]
STX1A (742605): syntaxin-1A [K04560]
GLP1R (472001): glucagon-like peptide 1 receptor isoform X1 [K04581]
ADCYAP1R1 (472340): pituitary adenylate cyclase-activating polypeptide type I receptor isoform X1 [K04587]
104003639: neuroendocrine secretory protein 55 [K04632]
GNAS (469986): guanine nucleotide-binding protein G(s) subunit alpha isoform X5 [K04632]
GNAQ (472962): guanine nucleotide-binding protein G(q) subunit alpha isoform X1 [K04634]
GNA11 (100611153): guanine nucleotide-binding protein subunit alpha-11 [K04635]
CACNA1C (466914): calcium channel, voltage-dependent, L type, alpha 1C subunit [K04850]
CACNA1C (466915): voltage-dependent L-type calcium channel subunit alpha-1C isoform X1 [K04850]
CACNA1D (460447): voltage-dependent L-type calcium channel subunit alpha-1D isoform X1 [K04851]
CACNA1F (465629): calcium channel, voltage-dependent, L type, alpha 1F subunit [K04853]
CACNA1F (740711): voltage-dependent L-type calcium channel subunit alpha-1F [K04853]
CACNA1S (469635): voltage-dependent L-type calcium channel subunit alpha-1S isoform X1 [K04857]
KCNMA1 (466115): calcium-activated potassium channel subunit alpha-1 isoform X1 [K04936]
KCNMB1 (462258): calcium-activated potassium channel subunit beta-1 isoform X1 [K04937]
KCNMB2 (460857): calcium-activated potassium channel subunit beta-2 [K04938]
744497: calcium-activated potassium channel subunit beta-3-like [K04939]
KCNMB3 (745901): calcium-activated potassium channel subunit beta-3 isoform X1 [K04939]
KCNMB4 (742962): calcium-activated potassium channel subunit beta-4 isoform X1 [K04941]
KCNN1 (468768): potassium intermediate/small conductance calcium-activated channel subfamily N member 1 [K04942]
KCNN3 (739670): potassium intermediate/small conductance calcium-activated channel subfamily N member 3 [K04944]
KCNN4 (456098): potassium intermediate/small conductance calcium-activated channel subfamily N member 4 [K04945]
ITPR3 (462618): inositol 1,4,5-trisphosphate receptor type 3 isoform X1 [K04960]
RYR2 (457846): ryanodine receptor 2 isoform X1 [K04962]
TRPM4 (456197): transient receptor potential cation channel subfamily M member 4 [K04979]
KCNJ11 (466450): potassium inwardly-rectifying channel subfamily J member 11 [K05004]
ABCC8 (451056): ATP-binding cassette sub-family C member 8 isoform X1 [K05032]
CCK (460290): cholecystokinin [K05226]
GIP (749143): gastric inhibitory polypeptide [K05258]
GCG (100609153): glucagon [K05259]
ADCYAP1 (468489): pituitary adenylate cyclase-activating polypeptide precursor [K05262]
KCNU1 (464107): potassium channel subfamily U member 1 isoform X1 [K05274]
PLCB3 (451290): 1-phosphatidylinositol 4,5-bisphosphate phosphodiesterase beta-3 [K05858; EC 3.1.4.11]
PLCB2 (453330): 1-phosphatidylinositol 4,5-bisphosphate phosphodiesterase beta-2 isoform X1 [K05858; EC 3.1.4.11]
PLCB4 (458093): 1-phosphatidylinositol 4,5-bisphosphate phosphodiesterase beta-4 isoform X5 [K05858; EC 3.1.4.11]
PLCB1 (469875): 1-phosphatidylinositol 4,5-bisphosphate phosphodiesterase beta-1 isoform X2 [K05858; EC 3.1.4.11]
CREB1 (459901): cyclic AMP-responsive element-binding protein 1 isoform X1 [K05870]
SLC2A1 (100613619): solute carrier family 2, facilitated glucose transporter member 1 [K07299]
SLC2A2 (460848): solute carrier family 2, facilitated glucose transporter member 2 isoform X2 [K07593]
PDX1 (452507): pancreas/duodenum homeobox protein 1 [K07594]
RAB3A (455857): ras-related protein Rab-3A [K07882]
ADCY1 (463392): adenylate cyclase type 1 [K08041; EC 4.6.1.1]
ADCY2 (100608010): adenylate cyclase type 2 isoform X1 [K08042; EC 4.6.1.1]
ADCY3 (459070): adenylate cyclase type 3 isoform X1 [K08043; EC 4.6.1.1]
ADCY4 (452819): adenylate cyclase type 4 isoform X1 [K08044; EC 4.6.1.1]
ADCY5 (470905): adenylate cyclase type 5 isoform X1 [K08045; EC 4.6.1.1]
ADCY6 (451866): adenylate cyclase type 6 [K08046; EC 4.6.1.1]
ADCY7 (473278): adenylate cyclase type 7 isoform X1 [K08047; EC 4.6.1.1]
ADCY8 (464400): adenylate cyclase type 8 isoform X1 [K08048; EC 4.6.1.1]
ADCY9 (453869): adenylate cyclase type 9 isoform X1 [K08049; EC 4.6.1.1]
GPR119 (465858): glucose-dependent insulinotropic receptor [K08424]
CREB5 (463318): cyclic AMP-responsive element-binding protein 5 isoform X4 [K09047]
CREB3L1 (451704): cyclic AMP-responsive element-binding protein 3-like protein 1 [K09048]
CREB3L4 (457341): cyclic AMP-responsive element-binding protein 3-like protein 4 isoform X1 [K09048]
CREB3 (465081): cyclic AMP-responsive element-binding protein 3 [K09048]
CREB3L3 (468672): cyclic AMP-responsive element-binding protein 3-like protein 3 isoform X3 [K09048]
CREB3L2 (738928): cyclic AMP-responsive element-binding protein 3-like protein 2 isoform X1 [K09048]
ATF6B (107975108): cyclic AMP-dependent transcription factor ATF-6 beta isoform X1 [K09049]
GCK (737923): glucokinase isoform X1 [K12407; EC 2.7.1.2]
VAMP2 (747237): vesicle-associated membrane protein 2 isoform X2 [K13504]
RIMS2 (464329): regulating synaptic membrane exocytosis protein 2 [K15297]
PCLO (463505): protein piccolo [K16882]
SNAP25 (458096): synaptosomal-associated protein 25 isoform X2 [K18211]
